Organism: Sandaracinobacter neustonicus. Proteins placed by automatic annotation (unreviewed entries).

Member: phosphatidylglycerol--prolipoprotein diacylglyceryl transferase (EC 2.5.1.145). Genes: lgt (FJQ54_13195, A0A501XGK6)
  L-cysteinyl-[prolipoprotein] + a 1,2-diacyl-sn-glycero-3-phospho-(1'-sn-glycerol) = an S-1,2-diacyl-sn-glyceryl-L-cysteinyl-[prolipoprotein] + sn-glycerol 1-phosphate + H(+) [RHEA:56712]

Pathway: lipoprotein biosynthesis (diacylglyceryl transfer) (protein modification) in Sandaracinobacter neustonicus.
